FAD biosynthesis in Brevibacterium jeotgali

Class: Cofactor biosynthesis. Proteins placed by automatic annotation (unreviewed entries).

Sub-pathway: FAD from FMN
Step 1 of 1: FAD synthase (EC 2.7.7.2); riboflavin kinase (EC 2.7.1.26). Genes: BJEO58_00899 (A0A2H1L333)
  FMN + ATP + H(+) = FAD + diphosphate [RHEA:17237]
  riboflavin + ATP = FMN + ADP + H(+) [RHEA:14357]
